Organism: Prosthecobacter dejongeii. Proteins placed by automatic annotation (unreviewed entries).

Sub-pathway: 7,8-dihydrofolate from 2-amino-4-hydroxy-6-hydroxymethyl-7,8-dihydropteridine diphosphate and 4-aminobenzoate
Step 1 of 2: dihydropteroate synthase (EC 2.5.1.15). Genes: HNQ64_001235 (A0A7W8DP24)
  (7,8-dihydropterin-6-yl)methyl diphosphate + 4-aminobenzoate = 7,8-dihydropteroate + diphosphate [RHEA:19949]

Sub-pathway: 5,6,7,8-tetrahydrofolate from 7,8-dihydrofolate
Step 1 of 1: dihydrofolate reductase (EC 1.5.1.3). Genes: HNQ64_004590 (A0A7W8DRV5)
  (6S)-5,6,7,8-tetrahydrofolate + NADP(+) = 7,8-dihydrofolate + NADPH + H(+) [RHEA:15009]

Not placed at a step:
Other members. Genes: HNQ64_002854 (A0A7W7YLU2), HNQ64_003841 (A0A7W7YNP9)

Pathway: tetrahydrofolate biosynthesis (cofactor biosynthesis) in Prosthecobacter dejongeii.
